Molybdopterin biosynthesis in Simiaoa sunii NSJ-8

Genome GCF_014337175.1 (Clostridia); 8 of 12 orthologous groups present.

- ModA, ABC-type molybdate transport system, periplasmic component (COG0725): H9Q77_RS10090 (WP_249325401.1, 279 aa)
- ModB, ABC-type molybdate transport system, permease component (COG4149): H9Q77_RS10085 (WP_249325400.1, 223 aa)
- MoaA, GTP 3',8-cyclase MoaA (COG2896; EC 4.1.99.22): H9Q77_RS10075 (WP_249325396.1, 350 aa)
- MoaC, Molybdenum cofactor biosynthesis enzyme MoaC (COG0315; EC 4.6.1.17): H9Q77_RS10095 (WP_249325403.1, 164 aa)
- MobA, Molybdopterin-guanine dinucleotide biosynthesis protein A (COG0746; EC 2.7.7.77): H9Q77_RS10105 (WP_249325406.1, 360 aa)
- MobB, Molybdopterin-guanine dinucleotide biosynthesis adapter protein (COG1763): H9Q77_RS10105 (WP_249325406.1, 360 aa)
- MoeA, Molybdopterin Mo-transferase (COG0303; EC 2.10.1.1): H9Q77_RS10100 (WP_249325405.1, 339 aa), H9Q77_RS10110 (WP_249325407.1, 399 aa)
- MoaB, Molybdopterin adenylyltransferase MoaB/MogA (COG0521; EC 2.7.7.75): H9Q77_RS10070 (WP_249325394.1, 317 aa)
Not found in this genome: ModC (COG4148), MoaE (COG0314), MoaD (COG1977), ThiF (COG0476)
